Fructose and mannose metabolism - Streptomyces violaceusniger
KEGG pathway svl00051
Organism: Streptomyces violaceusniger (Prokaryotes > Bacteria > Actinomycetota > Streptomyces)
Derived from the reference map by orthology, which does not show that the pathway is active here.
Class: Metabolism > Carbohydrate metabolism

[GDP-Man biosynthesis, Fru-6P => GDP-Man (module M01000, complete in this genome)]
1) D-Fructose 6-phosphate <=> D-Mannose 6-phosphate. D-Mannose 6-phosphate <=> D-Fructose 6-phosphate (R00772, EC 5.3.1.8). Catalysed by mannose-6-phosphate isomerase: Strvi_8411.
2) D-Mannose 6-phosphate <=> D-Mannose 1-phosphate (R01818, EC 5.4.2.8). Catalysed by phosphomannomutase: Strvi_8414, Strvi_8539; mannose-1-phosphate guanylyltransferase / phosphomannomutase: Strvi_5692.
3) D-Mannose 1-phosphate => GDP-mannose. GTP + D-Mannose 1-phosphate <=> Diphosphate + GDP-mannose (R00885, EC 2.7.7.13). Catalysed by mannose-1-phosphate guanylyltransferase: Strvi_8425; mannose-1-phosphate guanylyltransferase / phosphomannomutase: Strvi_5692.

[Further reactions]
- D-Fructose => D-Fructose 6-phosphate. ATP + D-Fructose <=> ADP + D-Fructose 6-phosphate (R00760, EC 2.7.1.4). Catalysed by fructokinase: Strvi_7042.
- D-Fructose 6-phosphate => D-Fructose 1,6-bisphosphate. ATP + D-Fructose 6-phosphate <=> ADP + D-Fructose 1,6-bisphosphate (R00756, EC 2.7.1.11). Catalysed by ATP-dependent phosphofructokinase / diphosphate-dependent phosphofructokinase: Strvi_7203, Strvi_9086, Strvi_1724, Strvi_3557.
- D-Fructose 1,6-bisphosphate => D-Fructose 6-phosphate. D-Fructose 1,6-bisphosphate + H2O <=> D-Fructose 6-phosphate + Orthophosphate (R00762, EC 3.1.3.11). Catalysed by fructose-1,6-bisphosphatase II: Strvi_1362.
- D-Fructose 6-phosphate <=> D-Fructose 1,6-bisphosphate. Diphosphate + D-Fructose 6-phosphate <=> Orthophosphate + D-Fructose 1,6-bisphosphate (R00764, EC 2.7.1.90). Catalysed by ATP-dependent phosphofructokinase / diphosphate-dependent phosphofructokinase: Strvi_7203, Strvi_9086, Strvi_1724, Strvi_3557.
- D-Fructose 1,6-bisphosphate <=> D-Glyceraldehyde 3-phosphate. D-Fructose 1,6-bisphosphate <=> Glycerone phosphate + D-Glyceraldehyde 3-phosphate (R01068, EC 4.1.2.13). Catalysed by fructose-bisphosphate aldolase, class II: Strvi_0498, Strvi_3856, Strvi_6604.
- D-Glyceraldehyde 3-phosphate <=> Glycerone phosphate (R01015, EC 5.3.1.1). Catalysed by triosephosphate isomerase (TIM): Strvi_7032.
- D-Fructose 1-phosphate <=> Glycerone phosphate + D-Glyceraldehyde (R02568, EC 4.1.2.13). Catalysed by fructose-bisphosphate aldolase, class II: Strvi_0498, Strvi_3856, Strvi_6604.
- D-Fructose 1-phosphate => D-Fructose 1,6-bisphosphate. ATP + D-Fructose 1-phosphate <=> ADP + D-Fructose 1,6-bisphosphate (R13203, EC 2.7.1.56). Catalysed by 1-phosphofructokinase: Strvi_1088.
- D-Fructose => D-Fructose 1-phosphate. Protein N(pi)-phospho-L-histidine + D-Fructose <=> Protein histidine + D-Fructose 1-phosphate (R03232, EC 2.7.1.202). Catalysed by fructose PTS system EIIBC or EIIC component: Strvi_1089.
- D-Mannose => D-Mannose 6-phosphate. Protein N(pi)-phospho-L-histidine + D-Mannose <=> Protein histidine + D-Mannose 6-phosphate (R02630, EC 2.7.1.191). Catalysed by mannose PTS system EIIBCA component: Strvi_8409.
- GDP-mannose => GDP-D-mannuronate. GDP-mannose + H2O + 2 NAD+ <=> GDP-D-mannuronate + 2 NADH + 2 H+ (R00880, EC 1.1.1.132). Catalysed by GDP-mannose 6-dehydrogenase: Strvi_5599.
- 1,4-beta-D-Mannan => D-Mannose. 1,4-beta-D-Mannan + (n-1) H2O <=> n D-Mannose (R01332, EC 3.2.1.78). Catalysed by mannan endo-1,4-beta-mannosidase: Strvi_5490.
- L-Rhamnose <=> L-Rhamnulose (R02437, EC 5.3.1.14). Catalysed by L-rhamnose isomerase / sugar isomerase: Strvi_3197.
- L-Rhamnulose => L-Rhamnulose 1-phosphate. ATP + L-Rhamnulose <=> ADP + L-Rhamnulose 1-phosphate (R03014, EC 2.7.1.5). Catalysed by rhamnulokinase: Strvi_3195.
- D-Sorbitol <=> D-Fructose. D-Sorbitol + NAD+ <=> D-Fructose + NADH + H+ (R00875, EC 1.1.1.14). Catalysed by L-iditol 2-dehydrogenase: Strvi_8205.
- alpha-D-Glucose <=> D-Fructose (R00878, EC 5.3.1.5). Catalysed by xylose isomerase: Strvi_4104.
- D-Sorbitol => alpha-D-Glucose. D-Sorbitol + Oxygen <=> alpha-D-Glucose + Hydrogen peroxide (R11620, EC 1.1.3.41). Catalysed by alditol oxidase: Strvi_3645.
- L-Fuculose 1-phosphate => (S)-Lactaldehyde + Glycerone phosphate. L-Fuculose 1-phosphate <=> Glycerone phosphate + (S)-Lactaldehyde (R02262, EC 4.1.2.17). Catalysed by L-fuculose-phosphate aldolase: Strvi_6935.
- D-Allose 6-phosphate <=> D-Allulose 6-phosphate (R09030, EC 5.3.1.6). Catalysed by ribose 5-phosphate isomerase B: Strvi_3308, Strvi_0200, Strvi_6129, Strvi_7920.
- L-Fucose => L-Fucono-1,5-lactone. L-Fucose + NAD+ <=> L-Fucono-1,5-lactone + NADH + H+ (R08926, EC 1.1.1.122). Catalysed by D-threo-aldose 1-dehydrogenase: Strvi_6020, Strvi_6671.
- L-Fucono-1,5-lactone => L-Fuconate. L-Fucono-1,5-lactone + H2O <=> L-Fuconate (R10689, EC 3.1.1.120). Catalysed by L-fucono-1,5-lactonase: Strvi_6670.
- L-Fuconate => 2-Dehydro-3-deoxy-L-fuconate. L-Fuconate <=> 2-Dehydro-3-deoxy-L-fuconate + H2O (R03688, EC 4.2.1.68). Catalysed by L-fuconate dehydratase: Strvi_6676.
- D-Mannitol 1-phosphate <=> Mannitol. D-Mannitol 1-phosphate + H2O <=> Mannitol + Orthophosphate (R02167, EC 3.1.3.22). Catalysed by mannitol-1-/sugar-/sorbitol-6-phosphatase: Strvi_7454, Strvi_2972.

[Modules complete in this genome]
- GDP-Man biosynthesis, Fru-6P => GDP-Man (M01000)
